UDP-alpha-D-glucuronate biosynthesis in Actinophytocola xanthii

Class: Nucleotide-sugar biosynthesis. Proteins placed by automatic annotation (unreviewed entries).

Sub-pathway: UDP-alpha-D-glucuronate from UDP-alpha-D-glucose
Step 1 of 1: UDP-glucose 6-dehydrogenase (EC 1.1.1.22). Genes: BU204_20170 (A0A1Q8CN78)
  UDP-alpha-D-glucose + 2 NAD(+) + H2O = UDP-alpha-D-glucuronate + 2 NADH + 3 H(+) [RHEA:23596]
